# Protein biosynthesis > organelle machinery > plastidial ribosome biogenesis > large ribosomal subunit proteome > component bL28c

Organism: Arabidopsis thaliana
Source: MapMan bin assignment (MapMan store resource 532)

Genes assigned to this bin (1):
- PRPL28 (Ribosomal L28 family)

Identifier: 17.6.2.2.24
Parent bin: Protein biosynthesis > organelle machinery > plastidial ribosome biogenesis > large ribosomal subunit proteome
